Protein biosynthesis > mRNA quality control > Exon Junction complex (EJC) > peripheral components > component PININ
Citrus clementina, MapMan bin assignment (PLAZA 5.0)

Identifier: 17.3.1.2.5
Parent bin: Protein biosynthesis > mRNA quality control > Exon Junction complex (EJC) > peripheral components

Genes assigned to this bin (1):
- LOC18041896 (pinin)
